A KEGG organism pathway
Organism: Thermococcus thioreducens (Prokaryotes > Archaea > Methanobacteriota > Thermococcus)
Genes are placed on KEGG's reference pathway by orthology. The organism may not use every step.
Only part of this genome's gene assignments is listed here.

Reaction sequence 1
(1) IMP => N6-(1,2-Dicarboxyethyl)-AMP. GTP + IMP + L-Aspartate <=> GDP + Orthophosphate + N6-(1,2-Dicarboxyethyl)-AMP (R01135, EC 6.3.4.4). Catalysed by adenylosuccinate synthase: A3L14_07560.
(2) N6-(1,2-Dicarboxyethyl)-AMP => AMP. N6-(1,2-Dicarboxyethyl)-AMP <=> Fumarate + AMP (R01083, EC 4.3.2.2). Catalysed by adenylosuccinate lyase: A3L14_07650.
(3) AMP <=> ADP. ATP + AMP <=> 2 ADP (R00127, EC 2.7.4.3). Catalysed by adenylate kinase: A3L14_02600, A3L14_03030, A3L14_06670; adenylate kinase: A3L14_05195.
(4) ADP <=> ATP. ATP + NDP <=> ADP + Nucleoside triphosphate (R00331, EC 2.7.4.6). Catalysed by nucleoside-diphosphate kinase: A3L14_07820.

Reaction sequence 2 (genes listed for only part of it)
(1) 5-Phospho-alpha-D-ribose 1-diphosphate + L-Glutamine => 5-Phosphoribosylamine. 5-Phosphoribosylamine + Diphosphate + L-Glutamate <=> L-Glutamine + 5-Phospho-alpha-D-ribose 1-diphosphate + H2O (R01072, EC 2.4.2.14). Catalysed by amidophosphoribosyltransferase: A3L14_01370.
(2) 5-Phosphoribosylamine => 5'-Phosphoribosylglycinamide. ATP + 5-Phosphoribosylamine + Glycine <=> ADP + Orthophosphate + 5'-Phosphoribosylglycinamide (R04144, EC 6.3.4.13). Catalysed by phosphoribosylamine---glycine ligase: A3L14_01395.
(3) 5'-Phosphoribosylglycinamide => 5'-Phosphoribosyl-N-formylglycinamide. Formate + ATP + 5'-Phosphoribosylglycinamide <=> ADP + Orthophosphate + 5'-Phosphoribosyl-N-formylglycinamide (R06974, EC 6.3.1.21). Catalysed by phosphoribosylglycinamide formyltransferase 2: A3L14_01385.
(4) 5'-Phosphoribosyl-N-formylglycinamide => 2-(Formamido)-N1-(5'-phosphoribosyl)acetamidine. ATP + 5'-Phosphoribosyl-N-formylglycinamide + L-Glutamine + H2O <=> ADP + Orthophosphate + 2-(Formamido)-N1-(5'-phosphoribosyl)acetamidine + L-Glutamate (R04463, EC 6.3.5.3). Catalysed by phosphoribosylformylglycinamidine synthase subunit PurS: A3L14_01405; phosphoribosylformylglycinamidine synthase subunit PurQ / glutaminase: A3L14_01410; phosphoribosylformylglycinamidine synthase subunit PurL: A3L14_01425.
(5) 2-(Formamido)-N1-(5'-phosphoribosyl)acetamidine => Aminoimidazole ribotide. ATP + 2-(Formamido)-N1-(5'-phosphoribosyl)acetamidine <=> ADP + Orthophosphate + Aminoimidazole ribotide (R04208, EC 6.3.3.1). Catalysed by phosphoribosylformylglycinamidine cyclo-ligase: A3L14_01380.
(6) Aminoimidazole ribotide => 5-Carboxyamino-1-(5-phospho-D-ribosyl)imidazole. Reaction R07404.
(7) 5-Carboxyamino-1-(5-phospho-D-ribosyl)imidazole <=> 1-(5-Phospho-D-ribosyl)-5-amino-4-imidazolecarboxylate (R07405, EC 5.4.99.18). Catalysed by 5-(carboxyamino)imidazole ribonucleotide mutase: A3L14_01390.
(8) 1-(5-Phospho-D-ribosyl)-5-amino-4-imidazolecarboxylate <=> 1-(5'-Phosphoribosyl)-5-amino-4-(N-succinocarboxamide)-imidazole. ATP + 1-(5-Phospho-D-ribosyl)-5-amino-4-imidazolecarboxylate + L-Aspartate <=> ADP + Orthophosphate + 1-(5'-Phosphoribosyl)-5-amino-4-(N-succinocarboxamide)-imidazole (R04591, EC 6.3.2.6). Catalysed by phosphoribosylaminoimidazole-succinocarboxamide synthase: A3L14_01375, A3L14_05515.
(9) 1-(5'-Phosphoribosyl)-5-amino-4-(N-succinocarboxamide)-imidazole <=> 1-(5'-Phosphoribosyl)-5-amino-4-imidazolecarboxamide. 1-(5'-Phosphoribosyl)-5-amino-4-(N-succinocarboxamide)-imidazole <=> Fumarate + 1-(5'-Phosphoribosyl)-5-amino-4-imidazolecarboxamide (R04559, EC 4.3.2.2). Catalysed by adenylosuccinate lyase: A3L14_07650.
(10) 1-(5'-Phosphoribosyl)-5-amino-4-imidazolecarboxamide => 1-(5'-Phosphoribosyl)-5-formamido-4-imidazolecarboxamide. Formate + ATP + 1-(5'-Phosphoribosyl)-5-amino-4-imidazolecarboxamide <=> ADP + Orthophosphate + 1-(5'-Phosphoribosyl)-5-formamido-4-imidazolecarboxamide (R06975, EC 6.3.4.23). Catalysed by 5-formaminoimidazole-4-carboxamide-1-(beta)-D-ribofuranosyl 5'-monophosphate synthetase: A3L14_01400, A3L14_01430, A3L14_05520.
(11) 1-(5'-Phosphoribosyl)-5-formamido-4-imidazolecarboxamide <=> IMP. IMP + H2O <=> 1-(5'-Phosphoribosyl)-5-formamido-4-imidazolecarboxamide (R01127, EC 3.5.4.10). Catalysed by IMP cyclohydrolase: A3L14_05525.

Reaction sequence 3 (genes listed for only part of it)
(1) IMP => Xanthosine 5'-phosphate. IMP + NAD+ + H2O <=> Xanthosine 5'-phosphate + NADH + H+ (R01130, EC 1.1.1.205). Catalysed by IMP dehydrogenase: A3L14_01315.
(2) Xanthosine 5'-phosphate => GMP. ATP + Xanthosine 5'-phosphate + Ammonia <=> AMP + Diphosphate + GMP (R01230, EC 6.3.5.2). Catalysed by GMP synthase (glutamine-hydrolysing): A3L14_01435, A3L14_01450. Alternatively: ATP + Xanthosine 5'-phosphate + L-Glutamine + H2O <=> AMP + Diphosphate + GMP + L-Glutamate (R01231, EC 6.3.5.2). Catalysed by GMP synthase (glutamine-hydrolysing): A3L14_01435, A3L14_01450.
(3) GMP <=> GDP. Reaction R00332.
(4) GDP <=> GTP. ATP + GDP <=> ADP + GTP (R00330, EC 2.7.4.6). Catalysed by nucleoside-diphosphate kinase: A3L14_07820.

Reaction sequence 4
(1) ADP => dADP. dADP + Thioredoxin disulfide + H2O <=> Thioredoxin + ADP (R02017, EC 1.17.4.1). Catalysed by ribonucleoside-diphosphate reductase alpha chain: A3L14_01055.
(2) dADP <=> dATP. ATP + dADP <=> ADP + dATP (R01137, EC 2.7.4.6). Catalysed by nucleoside-diphosphate kinase: A3L14_07820.
(3) New starting compound: GDP => dGDP. dGDP + Thioredoxin disulfide + H2O <=> GDP + Thioredoxin (R02019, EC 1.17.4.1). Catalysed by ribonucleoside-diphosphate reductase alpha chain: A3L14_01055.
(4) dGDP <=> dGTP. ATP + dGDP <=> ADP + dGTP (R01857, EC 2.7.4.6). Catalysed by nucleoside-diphosphate kinase: A3L14_07820.
(5) New starting compound: CDP => dCDP. dCDP + Thioredoxin disulfide + H2O <=> Thioredoxin + CDP (R02024, EC 1.17.4.1). Catalysed by ribonucleoside-diphosphate reductase alpha chain: A3L14_01055.
(6) dCDP => dCTP. ATP + dCDP <=> ADP + dCTP (R02326, EC 2.7.4.6). Catalysed by nucleoside-diphosphate kinase: A3L14_07820.
(7) New starting compound: UDP => dUDP. dUDP + Thioredoxin disulfide + H2O <=> Thioredoxin + UDP (R02018, EC 1.17.4.1). Catalysed by ribonucleoside-diphosphate reductase alpha chain: A3L14_01055.
(8) dUDP => dUTP. ATP + dUDP <=> ADP + dUTP (R02331, EC 2.7.4.6). Catalysed by nucleoside-diphosphate kinase: A3L14_07820.

Further reactions
  IMP => Inosine. IMP + H2O <=> Inosine + Orthophosphate (R01126, EC 3.1.3.5). Catalysed by 5'/3'-nucleotidase: A3L14_05370.
  AMP => Adenosine. AMP + H2O <=> Adenosine + Orthophosphate (R00183, EC 3.1.3.5). Catalysed by 5'/3'-nucleotidase: A3L14_05370.
  GMP => Guanosine. GMP + H2O <=> Guanosine + Orthophosphate (R01227, EC 3.1.3.5). Catalysed by 5'/3'-nucleotidase: A3L14_05370.
  Guanosine <=> Guanine. Guanosine + Orthophosphate <=> Guanine + alpha-D-Ribose 1-phosphate (R02147, EC 2.4.2.15). Catalysed by guanosine phosphorylase: A3L14_02800.
  D-Ribose 5-phosphate => 5-Phospho-alpha-D-ribose 1-diphosphate. ATP + D-Ribose 5-phosphate <=> AMP + 5-Phospho-alpha-D-ribose 1-diphosphate (R01049, EC 2.7.6.1). Catalysed by ribose-phosphate pyrophosphokinase: A3L14_10100.
  dAMP <=> dADP. ATP + dAMP <=> ADP + dADP (R01547, EC 2.7.4.3). Catalysed by adenylate kinase: A3L14_02600, A3L14_03030, A3L14_06670; adenylate kinase: A3L14_05195.
  dAMP <=> Deoxyadenosine. dAMP + H2O <=> Deoxyadenosine + Orthophosphate (R02088, EC 3.1.3.5). Catalysed by 5'/3'-nucleotidase: A3L14_05370.
  AMP => Adenine. AMP + Orthophosphate <=> Adenine + D-Ribose 1,5-bisphosphate (R10836, EC 2.4.2.57). Catalysed by AMP phosphorylase: A3L14_08440.
  Xanthosine 5'-phosphate => Xanthosine. Xanthosine 5'-phosphate + H2O <=> Xanthosine + Orthophosphate (R02719, EC 3.1.3.5). Catalysed by 5'/3'-nucleotidase: A3L14_05370.
  Carbamoyl phosphate => HCO3- + Ammonia. ATP + Ammonia + HCO3- <=> ADP + Carbamoyl phosphate + H2O (R00150, EC 2.7.2.2). Catalysed by carbamate kinase: A3L14_10740.
  ADP => P1,P4-Bis(5'-adenosyl)tetraphosphate. ADP + ATP <=> Orthophosphate + P1,P4-Bis(5'-adenosyl)tetraphosphate (R00126, EC 2.7.7.53). Catalysed by ATP adenylyltransferase: A3L14_02170, A3L14_04530.
  ATP => ADP. ATP + H2O <=> ADP + Orthophosphate (R00086, EC 3.6.1.15). Catalysed by nucleoside-triphosphatase: A3L14_07670.
  ATP => 3',5'-Cyclic AMP. ATP <=> 3',5'-Cyclic AMP + Diphosphate (R00089, EC 4.6.1.1). Catalysed by adenylate cyclase, class 2: A3L14_04005, A3L14_05945.
  dGTP => dGMP. dGTP + H2O <=> dGMP + Diphosphate (R01855, EC 3.6.1.-). Catalysed by XTP/dITP diphosphohydrolase: A3L14_11480.
  dGMP <=> Deoxyguanosine. dGMP + H2O <=> Deoxyguanosine + Orthophosphate (R01968, EC 3.1.3.5). Catalysed by 5'/3'-nucleotidase: A3L14_05370.
  N6-Succino-2-amino-2'-deoxyadenylate => dZMP. N6-Succino-2-amino-2'-deoxyadenylate <=> dZMP + Fumarate (R12851, EC 4.3.2.2). Catalysed by adenylosuccinate lyase: A3L14_07650.
  dZDP => dZTP. dZDP + ATP <=> dZTP + ADP (R12853, EC 2.7.4.6). Catalysed by nucleoside-diphosphate kinase: A3L14_07820.
  GTP => 3',5'-Cyclic GMP. GTP <=> 3',5'-Cyclic GMP + Diphosphate (R00434, EC 4.6.1.1). Catalysed by adenylate cyclase, class 2: A3L14_04005, A3L14_05945.
  IDP <=> ITP. ATP + IDP <=> ADP + ITP (R00722, EC 2.7.4.6). Catalysed by nucleoside-diphosphate kinase: A3L14_07820.
  ITP => IMP. ITP + H2O <=> IMP + Diphosphate (R00720, EC 3.6.1.66). Catalysed by XTP/dITP diphosphohydrolase: A3L14_11480.
  alpha-D-Ribose 1-phosphate <=> D-Ribose 5-phosphate (R01057, EC 5.4.2.2, 5.4.2.7). Catalysed by phosphomannomutase / phosphoglucomutase: A3L14_03265; phosphopentomutase: A3L14_00920.
  XTP => Xanthosine 5'-phosphate. XTP + H2O <=> Xanthosine 5'-phosphate + Diphosphate (R02720, EC 3.6.1.66). Catalysed by XTP/dITP diphosphohydrolase: A3L14_11480.
  dIDP <=> dITP. ATP + dIDP <=> ADP + dITP (R03530, EC 2.7.4.6). Catalysed by nucleoside-diphosphate kinase: A3L14_07820.
  dITP => 2'-Deoxyinosine 5'-phosphate. dITP + H2O <=> 2'-Deoxyinosine 5'-phosphate + Diphosphate (R03531, EC 3.6.1.66). Catalysed by XTP/dITP diphosphohydrolase: A3L14_11480.
  3'-AMP => Adenosine. 3'-AMP + H2O <=> Adenosine + Orthophosphate (R01562, EC 3.1.3.6). Catalysed by 5'/3'-nucleotidase: A3L14_05370.
  Guanosine 3'-phosphate => Guanosine. Guanosine 3'-phosphate + H2O <=> Guanosine + Orthophosphate (R02148, EC 3.1.3.6). Catalysed by 5'/3'-nucleotidase: A3L14_05370.
  Sulfate => Adenylyl sulfate. ATP + Sulfate <=> Diphosphate + Adenylyl sulfate (R00529, EC 2.7.7.4). Catalysed by sulfate adenylyltransferase: A3L14_01195.
  Adenylyl sulfate => 3'-Phosphoadenylyl sulfate. ATP + Adenylyl sulfate <=> ADP + 3'-Phosphoadenylyl sulfate (R00509, EC 2.7.1.25). Catalysed by adenylylsulfate kinase: A3L14_01170.
  Adenylyl sulfate => P1,P4-Bis(5'-adenosyl)tetraphosphate. Adenylyl sulfate + ATP <=> Sulfate + P1,P4-Bis(5'-adenosyl)tetraphosphate (R01618, EC 2.7.7.53). Catalysed by ATP adenylyltransferase: A3L14_02170, A3L14_04530.

Name of this pathway: Purine metabolism - Thermococcus thioreducens
KEGG pathway ttd00230
Class: Metabolism > Nucleotide metabolism

Modules complete in this genome
  Adenine ribonucleotide biosynthesis, IMP => ADP,ATP (M00049)
  PRPP biosynthesis, ribose-5P => PRPP (M00005)
  Pentose bisphosphate pathway (nucleoside degradation), archaea, nucleoside/NMP => 3-PGA/glycerone phosphate (M00968)
